# Predicted complex AZIN2-FOXA1-OAZ1-OAZ2
Organism: Homo sapiens
Complex Portal accession: CPX-13969

Components:
1. OAZ2 (Ornithine decarboxylase antizyme 2, UniProt O95190)
2. OAZ1 (Ornithine decarboxylase antizyme 1, UniProt P54368)
3. FOXA1 (Hepatocyte nuclear factor 3-alpha, UniProt P55317)
4. AZIN2 (Antizyme inhibitor 2, UniProt Q96A70)

hu.MAP: huMAP3_09660.1
Evidence: machine learning method evidence used in automatic assertion (ECO:0008004)